One subsystem of AGORA2 Shigella sonnei FDAARGOS 128, a genome-scale metabolic model of Shigella sonnei FDAARGOS 128, version 2.01: 391 reactions (part 1 of 2).

1. 1,5-Diaminopentane diffusion extracellular to periplasm
   1,5-Diaminopentane [extracellular space] <=> 1,5-Diaminopentane [periplasm]

2. Lysine/Cadaverine antiporter, periplasmatic
   1,5-Diaminopentane [cytosol] + H+ [periplasm] + L-lysine [periplasm] <=> 1,5-Diaminopentane [periplasm] + H+ [cytosol] + L-lysine [cytosol]

3. L-lysine reversible transport via proton symport, periplasmatic
   H+ [periplasm] + L-lysine [periplasm] <=> H+ [cytosol] + L-lysine [cytosol]

4. L-lysine transport out via proton antiport (cytoplasm to extracellular), periplasmatic
   H+ [periplasm] + L-lysine [cytosol] => H+ [cytosol] + L-lysine [periplasm]

5. L-lysine diffusion extracellular to periplasm
   L-lysine [extracellular space] <=> L-lysine [periplasm]

6. L-lysine transport via ABC system, periplasmatic, EC 3.6.3.21
   ATP [cytosol] + H2O [cytosol] + L-lysine [periplasm] => ADP [cytosol] + H+ [cytosol] + L-lysine [cytosol] + phosphate [cytosol]

7. meso-2,6-Diaminoheptanedioate diffusion extracellular to periplasm
   meso-2,6-Diaminoheptanedioate [extracellular space] <=> meso-2,6-Diaminoheptanedioate [periplasm]

8. meso-2,6-Diaminoheptanedioate transport via proton symport, reversible, periplasmatic
   meso-2,6-Diaminoheptanedioate [periplasm] + H+ [periplasm] <=> meso-2,6-Diaminoheptanedioate [cytosol] + H+ [cytosol]

9. 2-Dehydro-3-deoxy-D-gluconate diffusion extracellular to periplasm
   2-Dehydro-3-deoxy-D-gluconate [extracellular space] <=> 2-Dehydro-3-deoxy-D-gluconate [periplasm]

10. 2-dehydro-3-deoxy-D-gluconate transport via proton symport, reversible, periplasmatic
   2-Dehydro-3-deoxy-D-gluconate [periplasm] + H+ [periplasm] <=> 2-Dehydro-3-deoxy-D-gluconate [cytosol] + H+ [cytosol]

11. (3,4-dihydroxyphenyl)acetate diffusion extracellular to periplasm
   (3,4-dihydroxyphenyl)acetate [extracellular space] <=> (3,4-dihydroxyphenyl)acetate [periplasm]

12. (3,4-dihydroxyphenyl)acetate transport in via proton symport reversible, periplasmatic
   (3,4-dihydroxyphenyl)acetate [periplasm] + H+ [periplasm] <=> (3,4-dihydroxyphenyl)acetate [cytosol] + H+ [cytosol]

13. 3-Hydroxyphenylacetate diffusion extracellular to periplasm
   3-Hydroxyphenylacetate [extracellular space] <=> 3-Hydroxyphenylacetate [periplasm]

14. 3-Hydroxyphenylacetate transport in via proton symport reversible, periplasmatic
   3-Hydroxyphenylacetate [periplasm] + H+ [periplasm] <=> 3-Hydroxyphenylacetate [cytosol] + H+ [cytosol]

15. 4-Aminobutanoate diffusion extracellular to periplasm
   4-Aminobutanoate [extracellular space] <=> 4-Aminobutanoate [periplasm]

16. 4-aminobutyrate reversible transport in via proton symport, irreversible, periplasmatic
   4-Aminobutanoate [periplasm] + H+ [periplasm] => 4-Aminobutanoate [cytosol] + H+ [cytosol]

17. 4-aminobutyrate/glutamate antiport, periplasmatic
   4-Aminobutanoate [cytosol] + L-glutamate [periplasm] <=> 4-Aminobutanoate [periplasm] + L-glutamate [cytosol]

18. acetoacetate diffusion extracellular to periplasm
   Acetoacetate [extracellular space] <=> Acetoacetate [periplasm]

19. Acetoacetate Transport via Proton Symport, periplasmatic
   Acetoacetate [periplasm] + H+ [periplasm] <=> Acetoacetate [cytosol] + H+ [cytosol]

20. acetaldehyde diffusion extracellular to periplasm
   Acetaldehyde [extracellular space] <=> Acetaldehyde [periplasm]

21. Acetaldehyde Reversible Transport, periplasmatic
   Acetaldehyde [periplasm] <=> Acetaldehyde [cytosol]

22. N-acetyl-D-glucosamine diffusion extracellular to periplasm
   N-acetyl-D-glucosamine [extracellular space] <=> N-acetyl-D-glucosamine [periplasm]

23. N-Acetyl-D-glucosamine transport via PEP:Pyr PTS, periplasmatic
   N-acetyl-D-glucosamine [periplasm] + Phosphoenolpyruvate [cytosol] => N-acetyl-D-glucosamine 6-phosphate(2-) [cytosol] + Pyruvate [cytosol]

24. N-acetylneuraminate diffusion extracellular to periplasm
   N-acetylneuraminate [extracellular space] <=> N-acetylneuraminate [periplasm]

25. N-acetylneuraminic acid uptake via ABC transporter, periplasmatic
   N-acetylneuraminate [periplasm] + ATP [cytosol] + H2O [cytosol] => N-acetylneuraminate [cytosol] + ADP [cytosol] + H+ [cytosol] + phosphate [cytosol]

26. acetate diffusion extracellular to periplasm
   Acetate [extracellular space] <=> Acetate [periplasm]

27. acetate transporter, periplasmatic
   Acetate [periplasm] <=> Acetate [cytosol]

28. Adenine diffusion extracellular to periplasm
   Adenine [extracellular space] <=> Adenine [periplasm]

29. Adenosine diffusion extracellular to periplasm
   Adenosine [extracellular space] <=> Adenosine [periplasm]

30. Adenosine Transport Cnt3, periplasmatic
   Adenosine [periplasm] + H+ [periplasm] <=> Adenosine [cytosol] + H+ [cytosol]

31. Adenosylcobalamin diffusion extracellular to periplasm
   Adenosylcobalamin [extracellular space] <=> Adenosylcobalamin [periplasm]

32. Adenosylcobalamin transport via ABC system, periplasmatic
   Adenosylcobalamin [periplasm] + ATP [cytosol] + H2O [cytosol] => Adenosylcobalamin [cytosol] + ADP [cytosol] + H+ [cytosol] + phosphate [cytosol]

33. 2-Oxoglutarate diffusion extracellular to periplasm
   2-Oxoglutarate [extracellular space] <=> 2-Oxoglutarate [periplasm]

34. 2-oxoglutarate reversible transport via symport, periplasmatic
   2-Oxoglutarate [periplasm] + H+ [periplasm] <=> 2-Oxoglutarate [cytosol] + H+ [cytosol]

35. L-alanyl-L-aspartate diffusion extracellular to periplasm
   L-alanyl-L-aspartate [extracellular space] <=> L-alanyl-L-aspartate [periplasm]

36. L-alanyl-L-aspartate transport via ABC system, periplasmatic
   L-alanyl-L-aspartate [periplasm] + ATP [cytosol] + H2O [cytosol] => ADP [cytosol] + L-alanyl-L-aspartate [cytosol] + H+ [cytosol] + phosphate [cytosol]

37. L-alanyl-L-glutamine diffusion extracellular to periplasm
   L-alanyl-L-glutamine [extracellular space] <=> L-alanyl-L-glutamine [periplasm]

38. L-alanyl-L-glutamine transport via ABC system, periplasmatic
   L-alanyl-L-glutamine [periplasm] + ATP [cytosol] + H2O [cytosol] => ADP [cytosol] + L-alanyl-L-glutamine [cytosol] + H+ [cytosol] + phosphate [cytosol]

39. L-alanyl-L-glutamate diffusion extracellular to periplasm
   L-alanyl-L-glutamate [extracellular space] <=> L-alanyl-L-glutamate [periplasm]

40. L-alanyl-L-glutamate transport via ABC system, periplasmatic
   L-alanyl-L-glutamate [periplasm] + ATP [cytosol] + H2O [cytosol] => ADP [cytosol] + L-alanyl-L-glutamate [cytosol] + H+ [cytosol] + phosphate [cytosol]

41. L-alanylglycine diffusion extracellular to periplasm
   L-alanylglycine [extracellular space] <=> L-alanylglycine [periplasm]

42. L-alanylglycine transport via ABC system, periplasmatic
   L-alanylglycine [periplasm] + ATP [cytosol] + H2O [cytosol] => ADP [cytosol] + L-alanylglycine [cytosol] + H+ [cytosol] + phosphate [cytosol]

43. L-alanyl-L-histidine diffusion extracellular to periplasm
   L-alanyl-L-histidine [extracellular space] <=> L-alanyl-L-histidine [periplasm]

44. L-alanyl-L-histidine transport via ABC system, periplasmatic
   L-alanyl-L-histidine [periplasm] + ATP [cytosol] + H2O [cytosol] => ADP [cytosol] + L-alanyl-L-histidine [cytosol] + H+ [cytosol] + phosphate [cytosol]

45. L-alanyl-L-leucine diffusion extracellular to periplasm
   L-alanyl-L-leucine [extracellular space] <=> L-alanyl-L-leucine [periplasm]

46. L-alanyl-L-leucine transport via ABC system, periplasmatic
   L-alanyl-L-leucine [periplasm] + ATP [cytosol] + H2O [cytosol] => ADP [cytosol] + L-alanyl-L-leucine [cytosol] + H+ [cytosol] + phosphate [cytosol]

47. L-alanyl-L-threonine diffusion extracellular to periplasm
   L-alanyl-L-threonine [extracellular space] <=> L-alanyl-L-threonine [periplasm]

48. L-alanyl-L-threonine transport via ABC system, periplasmatic
   L-alanyl-L-threonine [periplasm] + ATP [cytosol] + H2O [cytosol] => ADP [cytosol] + L-alanyl-L-threonine [cytosol] + H+ [cytosol] + phosphate [cytosol]

49. D-alanine diffusion extracellular to periplasm
   D-alanine [extracellular space] <=> D-alanine [periplasm]

50. D-Alanine Transport via Proton Symport, periplasmatic
   D-alanine [periplasm] + H+ [periplasm] <=> D-alanine [cytosol] + H+ [cytosol]

51. L-alanine diffusion extracellular to periplasm
   L-alanine [extracellular space] <=> L-alanine [periplasm]

52. L-Alanine Reversible Transport via Proton Symport, periplasmatic
   L-alanine [periplasm] + H+ [periplasm] <=> L-alanine [cytosol] + H+ [cytosol]

53. L-arabinose diffusion extracellular to periplasm
   L-arabinose [extracellular space] <=> L-arabinose [periplasm]

54. L-arabinose transport via ABC system, periplasmatic, EC 3.6.3.17
   L-arabinose [periplasm] + ATP [cytosol] + H2O [cytosol] => ADP [cytosol] + L-arabinose [cytosol] + H+ [cytosol] + phosphate [cytosol]

55. Arbutin diffusion extracellular to periplasm
   Arbutin [extracellular space] <=> Arbutin [periplasm]

56. arbutin transport via PEP:Pyr PTS, periplasmatic
   Arbutin [periplasm] + Phosphoenolpyruvate [cytosol] => Arbutin 6-phosphate [cytosol] + Pyruvate [cytosol]

57. L-arginine diffusion extracellular to periplasm
   L-arginine [extracellular space] <=> L-arginine [periplasm]

58. L-arginine transport via ABC system, periplasmatic, EC 3.6.3.21
   L-arginine [periplasm] + ATP [cytosol] + H2O [cytosol] => ADP [cytosol] + L-arginine [cytosol] + H+ [cytosol] + phosphate [cytosol]

59. Y+Lat2 Utilized Transport, periplasmatic
   L-arginine [periplasm] + Ornithine [cytosol] <=> L-arginine [cytosol] + Ornithine [periplasm]

60. ornithine transport via ABC system, periplasmatic, EC 3.6.3.21
   ATP [cytosol] + H2O [cytosol] + Ornithine [periplasm] => ADP [cytosol] + H+ [cytosol] + Ornithine [cytosol] + phosphate [cytosol]

61. putrescine/ornithine antiporter, periplasmatic
   Ornithine [cytosol] + Putrescine [periplasm] <=> Ornithine [periplasm] + Putrescine [cytosol]

62. Ornithine diffusion extracellular to periplasm
   Ornithine [extracellular space] <=> Ornithine [periplasm]

63. arsenite diffusion extracellular to periplasm
   arsenite [extracellular space] <=> arsenite [periplasm]

64. arsenite transport via diffusion, periplasmatic
   arsenite [periplasm] <=> arsenite [cytosol]

65. arsenate diffusion extracellular to periplasm
   arsenate [extracellular space] <=> arsenate [periplasm]

66. Arsenate transport via permease, periplasmatic
   arsenate [periplasm] <=> arsenate [cytosol]

67. L-aspartate diffusion extracellular to periplasm
   L-aspartate [extracellular space] <=> L-aspartate [periplasm]

68. L-aspartate transport via ABC system, periplasmatic, EC 3.6.3.21
   L-aspartate [periplasm] + ATP [cytosol] + H2O [cytosol] => ADP [cytosol] + L-aspartate [cytosol] + H+ [cytosol] + phosphate [cytosol]

69. Aspartate transport via proton symport (2 H) irreversible, periplasmatic
   L-aspartate [periplasm] + 2 H+ [periplasm] => L-aspartate [cytosol] + 2 H+ [cytosol]

70. L-asparate transport via proton symport (3 H), periplasmatic
   L-aspartate [periplasm] + 3 H+ [periplasm] => L-aspartate [cytosol] + 3 H+ [cytosol]

71. butanesulfonate diffusion extracellular to periplasm
   butanesulfonate [extracellular space] <=> butanesulfonate [periplasm]

72. butanesulfonate transport via ABC system, periplasmatic
   ATP [cytosol] + butanesulfonate [periplasm] + H2O [cytosol] => ADP [cytosol] + butanesulfonate [cytosol] + H+ [cytosol] + phosphate [cytosol]

73. butyrate diffusion extracellular to periplasm
   Butyrate [extracellular space] <=> Butyrate [periplasm]

74. Butyrate Transport via Proton Symport, Reversible, periplasmatic
   Butyrate [periplasm] + H+ [periplasm] <=> Butyrate [cytosol] + H+ [cytosol]

75. Benzamide transport via proton symport, periplasm
   Benzamide [periplasm] + H+ [periplasm] <=> Benzamide [cytosol] + H+ [cytosol]

76. beta-glucuronidase reaction product export Benzoate, periplasmatic
   benzoate [cytosol] => benzoate [periplasm]

77. benzoate diffusion extracellular to periplasm
   benzoate [extracellular space] <=> benzoate [periplasm]

78. calcium(2+) diffusion extracellular to periplasm, EC 3.6.3.8
   calcium(2+) [extracellular space] <=> calcium(2+) [periplasm]

79. Calcium transport via proton antiport, irreversible, periplasmatic
   calcium(2+) [periplasm] + H+ [cytosol] => calcium(2+) [cytosol] + H+ [periplasm]

80. Cob(I)alamin diffusion extracellular to periplasm
   Cob(I)alamin [extracellular space] <=> Cob(I)alamin [periplasm]

81. Cob(1)alamin transport via ABC system, periplasmatic, EC 3.6.3.33
   ATP [cytosol] + Cob(I)alamin [periplasm] + H2O [cytosol] => ADP [cytosol] + Cob(I)alamin [cytosol] + H+ [cytosol] + phosphate [cytosol]

82. Cob(II)alamin diffusion extracellular to periplasm
   Cob(II)alamin [extracellular space] <=> Cob(II)alamin [periplasm]

83. Cob(II)alamin transport via ABC system, periplasmatic
   ATP [cytosol] + Cob(II)alamin [periplasm] + H2O [cytosol] => ADP [cytosol] + Cob(II)alamin [cytosol] + H+ [cytosol] + phosphate [cytosol]

84. cadmium transport out via ABC system, periplasmatic
   ATP [cytosol] + Cadmium [cytosol] + H2O [cytosol] => ADP [cytosol] + Cadmium [periplasm] + H+ [cytosol] + phosphate [cytosol]

85. Cadmium diffusion extracellular to periplasm
   Cadmium [extracellular space] <=> Cadmium [periplasm]

86. L-cysteinylglycine diffusion extracellular to periplasm
   L-cysteinylglycine [extracellular space] <=> L-cysteinylglycine [periplasm]

87. L-cysteinylglycine transport via ABC system, periplasmatic
   ATP [cytosol] + L-cysteinylglycine [periplasm] + H2O [cytosol] => ADP [cytosol] + L-cysteinylglycine [cytosol] + H+ [cytosol] + phosphate [cytosol]

88. Choline diffusion extracellular to periplasm
   Choline [extracellular space] <=> Choline [periplasm]

89. choline transport via proton symport, reversible, periplasmatic
   Choline [periplasm] + H+ [periplasm] <=> Choline [cytosol] + H+ [cytosol]

90. Citrate diffusion extracellular to periplasm
   Citrate [extracellular space] <=> Citrate [periplasm]

91. Citrate transport via succinate antiport, periplasmatic
   Citrate [periplasm] + Succinate [cytosol] <=> Citrate [cytosol] + Succinate [periplasm]

92. succinate transport via proton symport (2 H), periplasmatic
   2 H+ [periplasm] + Succinate [periplasm] => 2 H+ [cytosol] + Succinate [cytosol]

93. Succinate transport via diffusion, periplasmatic
   Succinate [cytosol] <=> Succinate [periplasm]

94. Succintate transport via proton symport (3 H), periplasmatic
   3 H+ [periplasm] + Succinate [periplasm] => 3 H+ [cytosol] + Succinate [cytosol]

95. Succinate diffusion extracellular to periplasm
   Succinate [extracellular space] <=> Succinate [periplasm]

96. iron (III) dicitrate transport via ABC system, periplasmatic
   ATP [cytosol] + 2 Citrate [periplasm] + Fe3+ [periplasm] + H2O [cytosol] => ADP [cytosol] + 2 Citrate [cytosol] + Fe3+ [cytosol] + H+ [cytosol] + phosphate [cytosol]

97. Chloride diffusion extracellular to periplasm
   Chloride [extracellular space] <=> Chloride [periplasm]

98. Major Facilitator(MFS) TCDB:2.A.1.14.6, periplasmatic
   Chloride [periplasm] <=> Chloride [cytosol]

99. carbon dioxide diffusion extracellular to periplasm
   CO2 [extracellular space] <=> CO2 [periplasm]

100. CO2 Transporter via Diffusion, periplasmatic
   CO2 [periplasm] <=> CO2 [cytosol]

101. Co2+ diffusion extracellular to periplasm
   Co2+ [extracellular space] <=> Co2+ [periplasm]

102. cobalt transport in/out via permease (no H+), periplasmatic
   Co2+ [cytosol] <=> Co2+ [periplasm]

103. L-Carnitine diffusion extracellular to periplasm
   L-Carnitine [extracellular space] <=> L-Carnitine [periplasm]

104. Carnitine/butyrobetaine antiporter, periplasmatic
   L-Carnitine [periplasm] + gamma-butyrobetaine [cytosol] <=> L-Carnitine [cytosol] + gamma-butyrobetaine [periplasm]

105. gamma-butyrobetaine diffusion extracellular to periplasm
   gamma-butyrobetaine [extracellular space] <=> gamma-butyrobetaine [periplasm]

106. crotonobetaine diffusion extracellular to periplasm
   crotonobetaine [extracellular space] <=> crotonobetaine [periplasm]

107. Crotonobetaine transport, periplasmatic
   crotonobetaine [cytosol] => crotonobetaine [periplasm]

108. Cu2+ diffusion extracellular to periplasm
   Cu2+ [extracellular space] <=> Cu2+ [periplasm]

109. Copper transport via ABC system, periplasmatic
   ATP [cytosol] + Cu2+ [periplasm] + H2O [cytosol] => ADP [cytosol] + Cu2+ [cytosol] + H+ [cytosol] + phosphate [cytosol]

110. Copper export via ATPase, periplasmatic
   ATP [cytosol] + Cu2+ [cytosol] + H2O [cytosol] => ADP [cytosol] + Cu2+ [periplasm] + H+ [cytosol] + phosphate [cytosol]

111. L-cysteine diffusion extracellular to periplasm
   L-cysteine [extracellular space] <=> L-cysteine [periplasm]

112. L-cysteine reversible transport via proton symport, periplasmatic
   L-cysteine [periplasm] + H+ [periplasm] <=> L-cysteine [cytosol] + H+ [cytosol]

113. Cytidine diffusion extracellular to periplasm
   Cytidine [extracellular space] <=> Cytidine [periplasm]

114. cytidine transport in via proton symport, periplasmatic
   Cytidine [periplasm] + H+ [periplasm] => Cytidine [cytosol] + H+ [cytosol]

115. Cytidine Transport in via Sodium Symport, periplasmatic
   Cytidine [periplasm] + Sodium [periplasm] => Cytidine [cytosol] + Sodium [cytosol]

116. 2-deoxyadenosine diffusion extracellular to periplasm
   2-deoxyadenosine [extracellular space] <=> 2-deoxyadenosine [periplasm]

117. deoxyadenosine transport in via proton symport reversible, periplasmatic
   2-deoxyadenosine [periplasm] + H+ [periplasm] <=> 2-deoxyadenosine [cytosol] + H+ [cytosol]

118. Deoxycytidine diffusion extracellular to periplasm
   Deoxycytidine [extracellular space] <=> Deoxycytidine [periplasm]

119. deoxycytidine transport in via proton symport reversible, periplasmatic
   Deoxycytidine [periplasm] + H+ [periplasm] <=> Deoxycytidine [cytosol] + H+ [cytosol]

120. Deoxyguanosine diffusion extracellular to periplasm
   Deoxyguanosine [extracellular space] <=> Deoxyguanosine [periplasm]

121. deoxyguanosine transport in via proton symport, periplasmatic
   Deoxyguanosine [periplasm] + H+ [periplasm] => Deoxyguanosine [cytosol] + H+ [cytosol]

122. 2,3-dihydroxicinnamic acid diffusion extracellular to periplasm
   2,3-dihydroxicinnamic acid [extracellular space] <=> 2,3-dihydroxicinnamic acid [periplasm]

123. 2,3-dihydroxicinnamic acid transport in via proton symport reversible, periplasmatic
   2,3-dihydroxicinnamic acid [periplasm] + H+ [periplasm] <=> 2,3-dihydroxicinnamic acid [cytosol] + H+ [cytosol]

124. 3-(2,3-Dihydroxyphenyl)propanoate diffusion extracellular to periplasm
   3-(2,3-Dihydroxyphenyl)propanoate [extracellular space] <=> 3-(2,3-Dihydroxyphenyl)propanoate [periplasm]

125. 3-(2,3-Dihydroxyphenyl)propanoate transport in via proton symport reversible, periplasmatic
   3-(2,3-Dihydroxyphenyl)propanoate [periplasm] + H+ [periplasm] <=> 3-(2,3-Dihydroxyphenyl)propanoate [cytosol] + H+ [cytosol]

126. Deoxyinosine diffusion extracellular to periplasm
   Deoxyinosine [extracellular space] <=> Deoxyinosine [periplasm]

127. deoxyinosine transport in via proton symport, periplasmatic
   Deoxyinosine [periplasm] + H+ [periplasm] => Deoxyinosine [cytosol] + H+ [cytosol]

128. 2-deoxy-D-ribose diffusion extracellular to periplasm
   2-deoxy-D-ribose [extracellular space] <=> 2-deoxy-D-ribose [periplasm]

129. Deoxyribose transport via ABC system, periplasmatic
   ATP [cytosol] + 2-deoxy-D-ribose [periplasm] + H2O [cytosol] => ADP [cytosol] + 2-deoxy-D-ribose [cytosol] + H+ [cytosol] + phosphate [cytosol]

130. Deoxyuridine diffusion extracellular to periplasm
   Deoxyuridine [extracellular space] <=> Deoxyuridine [periplasm]

131. deoxyuridine transport in via proton symport, periplasmatic
   Deoxyuridine [periplasm] + H+ [periplasm] => Deoxyuridine [cytosol] + H+ [cytosol]

132. etha[c] diffusion extracellular to periplasm
   Ethanolamine [extracellular space] <=> Ethanolamine [periplasm]

133. Ethanolamine transport in via proton symport, periplasmatic
   Ethanolamine [periplasm] + H+ [periplasm] => Ethanolamine [cytosol] + H+ [cytosol]

134. ethanesulfonate diffusion extracellular to periplasm
   ethanesulfonate [extracellular space] <=> ethanesulfonate [periplasm]

135. ethanesulfonate transport via ABC system, periplasmatic
   ATP [cytosol] + ethanesulfonate [periplasm] + H2O [cytosol] => ADP [cytosol] + ethanesulfonate [cytosol] + H+ [cytosol] + phosphate [cytosol]

136. ethanol diffusion extracellular to periplasm
   Ethanol [extracellular space] <=> Ethanol [periplasm]

137. ethanol reversible transport via proton symport, periplasmatic
   Ethanol [periplasm] + H+ [periplasm] <=> Ethanol [cytosol] + H+ [cytosol]

138. Fe2+ diffusion extracellular to periplasm
   Fe2+ [extracellular space] <=> Fe2+ [periplasm]

139. iron (II) transport via ABC system, periplasmatic
   ATP [cytosol] + Fe2+ [periplasm] + H2O [cytosol] => ADP [cytosol] + Fe2+ [cytosol] + H+ [cytosol] + phosphate [cytosol]

140. Fe3+ diffusion extracellular to periplasm
   Fe3+ [extracellular space] <=> Fe3+ [periplasm]

141. iron (III) transport via ABC system, periplasmatic, EC 3.6.3.30
   ATP [cytosol] + Fe3+ [periplasm] + H2O [cytosol] => ADP [cytosol] + Fe3+ [cytosol] + H+ [cytosol] + phosphate [cytosol]

142. iron III transport, periplasmatic
   Fe3+ [periplasm] => Fe3+ [cytosol]

143. Ferrichrome diffusion extracellular to periplasm
   Ferrichrome [extracellular space] <=> Ferrichrome [periplasm]

144. Ferrichrome transport via ABC module, periplasmatic, EC 3.6.3.34
   ATP [cytosol] + Ferrichrome [periplasm] + H2O [cytosol] => ADP [cytosol] + Ferrichrome [cytosol] + H+ [cytosol] + phosphate [cytosol]

145. Formate diffusion extracellular to periplasm
   Formate [extracellular space] <=> Formate [periplasm]

146. formate transport in via proton symport, periplasmatic
   Formate [periplasm] + H+ [periplasm] <=> Formate [cytosol] + H+ [cytosol]

147. D-Fructose diffusion extracellular to periplasm
   D-Fructose [extracellular space] <=> D-Fructose [periplasm]

148. D-fructose transport via PEP:Pyr PTS, periplasmatic
   D-Fructose [periplasm] + Phosphoenolpyruvate [cytosol] => D-Fructose 1-phosphate [cytosol] + Pyruvate [cytosol]

149. L-Fucose 1-phosphate diffusion extracellular to periplasm
   L-Fucose 1-phosphate [extracellular space] <=> L-Fucose 1-phosphate [periplasm]

150. Fucose 1-phosphate transport via phosphate antiport, periplasmatic
   L-Fucose 1-phosphate [periplasm] + 2 phosphate [cytosol] <=> L-Fucose 1-phosphate [cytosol] + 2 phosphate [periplasm]

151. Fumarate diffusion extracellular to periplasm
   Fumarate [extracellular space] <=> Fumarate [periplasm]

152. Fumarate transport via proton symport (2 H), periplasmatic
   Fumarate [periplasm] + 2 H+ [periplasm] => Fumarate [cytosol] + 2 H+ [cytosol]

153. Fumarate transport via diffusion, periplasmatic
   Fumarate [cytosol] <=> Fumarate [periplasm]

154. D-Glucose 6-phosphate diffusion extracellular to periplasm
   D-Glucose 6-phosphate [extracellular space] <=> D-Glucose 6-phosphate [periplasm]

155. Glucose-6-phosphate transport via phosphate antiport, periplasmatic
   D-Glucose 6-phosphate [periplasm] + 2 phosphate [cytosol] => D-Glucose 6-phosphate [cytosol] + 2 phosphate [periplasm]

156. D-Galactonate diffusion extracellular to periplasm
   D-Galactonate [extracellular space] <=> D-Galactonate [periplasm]

157. D-galactonate transport via proton symport, reversible, periplasmatic
   D-Galactonate [periplasm] + H+ [periplasm] <=> D-Galactonate [cytosol] + H+ [cytosol]

158. D-Galactarate diffusion extracellular to periplasm
   D-Galactarate [extracellular space] <=> D-Galactarate [periplasm]

159. galactarate transport in via proton symport, periplasmatic
   D-Galactarate [periplasm] + H+ [periplasm] <=> D-Galactarate [cytosol] + H+ [cytosol]

160. galactitol diffusion extracellular to periplasm
   galactitol [extracellular space] <=> galactitol [periplasm]

161. Galactitol transport via PEP:Pyr PTS, periplasmatic
   galactitol [periplasm] + Phosphoenolpyruvate [cytosol] => Galactitol 1-phosphate [cytosol] + Pyruvate [cytosol]

162. galacturonate transport in via proton symport, periplasmatic
   D-Galacturonate [cytosol] + H+ [cytosol] <=> D-Galacturonate [periplasm] + H+ [periplasm]

163. D-Galacturonate diffusion extracellular to periplasm
   D-Galacturonate [extracellular space] <=> D-Galacturonate [periplasm]

164. D-Galactose diffusion extracellular to periplasm
   D-Galactose [extracellular space] <=> D-Galactose [periplasm]

165. D-galactose transport via ABC system, periplasmatic, EC 3.6.3.17
   ATP [cytosol] + D-Galactose [periplasm] + H2O [cytosol] => ADP [cytosol] + D-Galactose [cytosol] + H+ [cytosol] + phosphate [cytosol]

166. D-Galactose Transport via Proton Symport, periplasmatic
   D-Galactose [periplasm] + 2 H+ [periplasm] <=> D-Galactose [cytosol] + 2 H+ [cytosol]

167. D-Glucosamine diffusion extracellular to periplasm
   D-Glucosamine [extracellular space] <=> D-Glucosamine [periplasm]

168. D-glucosamine transport via PEP:Pyr PTS, periplasmatic
   D-Glucosamine [periplasm] + Phosphoenolpyruvate [cytosol] => D-Glucosamine 6-phosphate [cytosol] + Pyruvate [cytosol]

169. gamma-butyrobetaine transport, periplasmatic
   gamma-butyrobetaine [cytosol] => gamma-butyrobetaine [periplasm]

170. glycolaldehyde diffusion extracellular to periplasm
   glycolaldehyde [extracellular space] <=> glycolaldehyde [periplasm]

171. Glycoaldehydye reversible transport, periplasmatic
   glycolaldehyde [periplasm] <=> glycolaldehyde [cytosol]

172. D-gluconate diffusion extracellular to periplasm
   D-gluconate [extracellular space] <=> D-gluconate [periplasm]

173. D-gluconate transport via proton symport, reversible, periplasmatic
   D-gluconate [periplasm] + H+ [periplasm] <=> D-gluconate [cytosol] + H+ [cytosol]

174. D-glucarate(2-) diffusion extracellular to periplasm
   D-glucarate(2-) [extracellular space] <=> D-glucarate(2-) [periplasm]

175. glucarate transport in via proton symport, periplasmatic
   D-glucarate(2-) [periplasm] + H+ [periplasm] <=> D-glucarate(2-) [cytosol] + H+ [cytosol]

176. D-glucuronate diffusion extracellular to periplasm
   D-glucuronate [extracellular space] <=> D-glucuronate [periplasm]

177. glucuronate transport in via proton symport, periplasmatic
   D-glucuronate [periplasm] + H+ [periplasm] <=> D-glucuronate [cytosol] + H+ [cytosol]

178. D-glucose diffusion extracellular to periplasm
   D-glucose [extracellular space] <=> D-glucose [periplasm]

179. D-glucose transport via ABC system, periplasmatic, EC 3.6.3.17
   ATP [cytosol] + D-glucose [periplasm] + H2O [cytosol] => ADP [cytosol] + D-glucose [cytosol] + H+ [cytosol] + phosphate [cytosol]

180. D-glucose transport via PEP:Pyr PTS, periplasmatic
   D-glucose [periplasm] + Phosphoenolpyruvate [cytosol] => D-Glucose 6-phosphate [cytosol] + Pyruvate [cytosol]

181. L-glutamine diffusion extracellular to periplasm
   L-glutamine [extracellular space] <=> L-glutamine [periplasm]

182. L-glutamine transport via ABC system, periplasmatic, EC 3.6.3.21
   ATP [cytosol] + L-glutamine [periplasm] + H2O [cytosol] => ADP [cytosol] + L-glutamine [cytosol] + H+ [cytosol] + phosphate [cytosol]

183. L-glutamate diffusion extracellular to periplasm
   L-glutamate [extracellular space] <=> L-glutamate [periplasm]

184. L-glutamate transport via ABC system, periplasmatic, EC 3.6.3.21
   ATP [cytosol] + L-glutamate [periplasm] + H2O [cytosol] => ADP [cytosol] + L-glutamate [cytosol] + H+ [cytosol] + phosphate [cytosol]

185. L-glutamate transport in via proton symport, periplasmatic
   L-glutamate [periplasm] + H+ [periplasm] => L-glutamate [cytosol] + H+ [cytosol]

186. Major Facilitator (Mfs) Tcdb:2.A.18.6.3, periplasmatic
   L-glutamate [periplasm] + Sodium [periplasm] => L-glutamate [cytosol] + Sodium [cytosol]

187. Glycyl-L-asparagine diffusion extracellular to periplasm
   Glycyl-L-asparagine [extracellular space] <=> Glycyl-L-asparagine [periplasm]

188. Glycyl-L-asparagine transport via ABC system, periplasmatic
   ATP [cytosol] + Glycyl-L-asparagine [periplasm] + H2O [cytosol] => ADP [cytosol] + Glycyl-L-asparagine [cytosol] + H+ [cytosol] + phosphate [cytosol]

189. Glycyl-L-aspartate diffusion extracellular to periplasm
   Glycyl-L-aspartate [extracellular space] <=> Glycyl-L-aspartate [periplasm]

190. Glycyl-L-aspartate transport via ABC system, periplasmatic
   ATP [cytosol] + Glycyl-L-aspartate [periplasm] + H2O [cytosol] => ADP [cytosol] + Glycyl-L-aspartate [cytosol] + H+ [cytosol] + phosphate [cytosol]

191. glycine betaine diffusion extracellular to periplasm
   glycine betaine [extracellular space] <=> glycine betaine [periplasm]

192. Glycine betaine transport via ABC system, periplasmatic
   ATP [cytosol] + glycine betaine [periplasm] + H2O [cytosol] => ADP [cytosol] + glycine betaine [cytosol] + H+ [cytosol] + phosphate [cytosol]

193. Glycine betaine transport via proton symport, reversible, periplasmatic
   glycine betaine [periplasm] + H+ [periplasm] <=> glycine betaine [cytosol] + H+ [cytosol]

194. Glycerol 3-phosphate diffusion extracellular to periplasm
   Glycerol 3-phosphate [extracellular space] <=> Glycerol 3-phosphate [periplasm]

Subsystem: Transport, periplasmatic